A KEGG organism pathway
Organism: Haemophilus pittmaniae (Prokaryotes > Bacteria > other Gammaproteobacteria > Haemophilus)
Genes are placed on KEGG's reference pathway by orthology. The organism may not use every step.

Reaction sequence 1
Step 1: 3-Phospho-D-glycerate => 3-Phosphonooxypyruvate. 3-Phospho-D-glycerate + NAD+ <=> 3-Phosphonooxypyruvate + NADH + H+ (R01513, EC 1.1.1.95). Catalysed by D-3-phosphoglycerate dehydrogenase / 2-oxoglutarate reductase: serA (NCTC13334_00318).
Step 2: 3-Phosphonooxypyruvate => O-Phospho-L-serine. O-Phospho-L-serine + 2-Oxoglutarate <=> 3-Phosphonooxypyruvate + L-Glutamate (R04173, EC 2.6.1.52). Catalysed by phosphoserine aminotransferase: serC (NCTC13334_01964).
Step 3: O-Phospho-L-serine => L-Serine. O-Phospho-L-serine + H2O <=> L-Serine + Orthophosphate (R00582, EC 3.1.3.3). Catalysed by phosphoserine phosphatase: serB (NCTC13334_00203).

Reaction sequence 2 (genes listed for only part of it)
Step 1: Glycine => L-Serine. 5,10-Methylenetetrahydrofolate + Glycine + H2O <=> Tetrahydrofolate + L-Serine (R00945, EC 2.1.2.1). Catalysed by glycine hydroxymethyltransferase: glyA (NCTC13334_00061).
Step 2: L-Serine => Hydroxypyruvate. Reaction R00588. No gene is listed for this step.
Step 3: Hydroxypyruvate => D-Glycerate. D-Glycerate + NAD+ <=> Hydroxypyruvate + NADH + H+ (R01388, EC 1.1.1.29). Catalysed by glycerate dehydrogenase: NCTC13334_01864.
Step 4: D-Glycerate => 2-Phospho-D-glycerate. Reaction R08572. No gene is listed for this step.
Step 5: 2-Phospho-D-glycerate <=> Phosphoenolpyruvate. 2-Phospho-D-glycerate <=> Phosphoenolpyruvate + H2O (R00658, EC 4.2.1.11). Catalysed by enolase 1/2/3: eno (NCTC13334_00213).
Step 6: Phosphoenolpyruvate => Oxaloacetate. Orthophosphate + Oxaloacetate <=> H2O + Phosphoenolpyruvate + CO2 (R00345, EC 4.1.1.31). Catalysed by phosphoenolpyruvate carboxylase: ppc (NCTC13334_01698).
Step 7: Oxaloacetate => (S)-Malate. (S)-Malate + NAD+ <=> Oxaloacetate + NADH + H+ (R00342, EC 1.1.1.37). Catalysed by malate dehydrogenase: mdh (NCTC13334_01550).
Step 8: (S)-Malate => L-Malyl-CoA. Reaction R01256. No gene is listed for this step.
Step 9: L-Malyl-CoA => Glyoxylate. Reaction R00473. No gene is listed for this step.
Step 10: Glyoxylate => Glycine. Reaction R00588. No gene is listed for this step.

Reaction sequence 3 (genes listed for only part of it)
Step 1: Formaldehyde => Glycerone. Reaction R01440. No gene is listed for this step.
Step 2: Glycerone => Glycerone phosphate. Reaction R01011. No gene is listed for this step.
Step 3: Glycerone phosphate <=> D-Fructose 1,6-bisphosphate. D-Fructose 1,6-bisphosphate <=> Glycerone phosphate + D-Glyceraldehyde 3-phosphate (R01068, EC 4.1.2.13). Catalysed by fructose-bisphosphate aldolase, class II: fbaA (NCTC13334_00868).
Step 4: D-Fructose 1,6-bisphosphate => D-Fructose 6-phosphate. D-Fructose 1,6-bisphosphate + H2O <=> D-Fructose 6-phosphate + Orthophosphate (R00762, EC 3.1.3.11). Catalysed by fructose-1,6-bisphosphatase II: glpX (NCTC13334_00472); fructose-1,6-bisphosphatase I: fbp (NCTC13334_01154).

Further reactions
* Acetate <=> Acetyl phosphate. ATP + Acetate <=> ADP + Acetyl phosphate (R00315, EC 2.7.2.1). Catalysed by acetate kinase: ackA (NCTC13334_01474).
* Acetyl phosphate <=> Acetyl-CoA. Acetyl-CoA + Orthophosphate <=> CoA + Acetyl phosphate (R00230, EC 2.3.1.8). Catalysed by phosphate acetyltransferase: pta (NCTC13334_01473).
* (2R)-3-Sulfolactate => 3-Sulfopyruvate. (2R)-3-Sulfolactate + NAD+ <=> 3-Sulfopyruvate + NADH + H+ (R07136, EC 1.1.1.37). Catalysed by malate dehydrogenase: mdh.
* D-Fructose 6-phosphate => D-Fructose 1,6-bisphosphate. ATP + D-Fructose 6-phosphate <=> ADP + D-Fructose 1,6-bisphosphate (R00756, EC 2.7.1.11). Catalysed by 6-phosphofructokinase 1: pfkA (NCTC13334_02026).
* L-Serine => 5,10-Methylenetetrahydromethanopterin. L-Serine + 5,6,7,8-Tetrahydromethanopterin <=> 5,10-Methylenetetrahydromethanopterin + Glycine + H2O (R09099, EC 2.1.2.1). Catalysed by glycine hydroxymethyltransferase: glyA.
* 2-Phospho-D-glycerate <=> 3-Phospho-D-glycerate (R01518, EC 5.4.2.11). Catalysed by 2,3-bisphosphoglycerate-dependent phosphoglycerate mutase: gpmA_1 (NCTC13334_00428).
* Formate => CO2. Formate + NAD+ <=> H+ + CO2 + NADH (R00519, EC 1.17.1.9). Catalysed by formate dehydrogenase iron-sulfur subunit: fdoH_3 (NCTC13334_01840); formate dehydrogenase subunit gamma: fdxI (NCTC13334_01841).
* CO2 => Formate. CO2 + Hydrogen <=> Formate (R12754, EC 1.17.98.5). Catalysed by formate dehydrogenase (hydrogenase) / hydrogen-dependent carbon dioxide reductase: fdhF (NCTC13334_00723).
* Trimethylamine N-oxide => Trimethylamine. Trimethylamine + 2 Ferricytochrome c + H2O <=> Trimethylamine N-oxide + 2 Ferrocytochrome c + 2 H+ (R02560, EC 1.7.2.3). Catalysed by trimethylamine-N-oxide reductase (cytochrome c): torZ (NCTC13334_00854).

Other genes on the map
* torY (NCTC13334_00855): cytochrome C protein [K07821]

Name of this pathway: Methane metabolism - Haemophilus pittmaniae
KEGG pathway hpit00680
Class: Metabolism > Energy metabolism

Modules complete in this genome
* Serine biosynthesis, glycerate-3P => serine (M00020)
